Weissella ceti WS08
===================

Carbohydrate-active enzymes of this genome, by CAZy family (locus or protein name [GenBank protein]).
Taxonomy ID: 759620
Lineage: cellular organisms; Bacteria; Bacillati; Bacillota; Bacilli; Lactobacillales; Lactobacillaceae; Weissella
Glycoside Hydrolases (GH) in 5 proteins; GlycosylTransferases (GT) in 14 proteins; Carbohydrate Esterases (CE) in 1 proteins; Carbohydrate-Binding Modules (CBM) in 4 proteins

GH13
  WS08_0660 (MalL) [AIG65599.1]
GH25
  WS08_0773 [AIG65712.1]
GH65
  WS08_1225 (TrepP) [AIG66163.1]
GH73
  WS08_0256 (LytG) [AIG65195.1]
GH170
  WS08_0973 [AIG65912.1]
GT2
  WS08_0642 (BcsA) [AIG65581.1]
  WS08_0643 [AIG65582.1]
  WS08_0775 (CsbB) [AIG65714.1]
  WS08_0555 (Tagf_1) [AIG65494.1]
GT4
  WS08_0219 (NeoD) [AIG65158.1]
  WS08_0220 (MfpsA) [AIG65159.1]
GT8
  WS08_1254 (GspA) [AIG66192.1]
GT28
  WS08_0301 (MurG) [AIG65240.1]
GT51
  WS08_0609 (PonA) [AIG65548.1]
  WS08_1250 (PbpA) [AIG66188.1]
  WS08_0807 (PbpF) [AIG65746.1]
GT111
  WS08_0774 [AIG65713.1]
GT119
  WS08_0483 [AIG65422.1]
  WS08_0107 [AIG65046.1]
CE9
  WS08_0111 (NagA) [AIG65050.1]
CBM50
  WS08_0267 (Isaa_1) [AIG65206.1]
  WS08_0664 (Isaa_2) [AIG65603.1]
  WS08_0724 [AIG65663.1]
  WS08_1017 [AIG65956.1]